Organism: Basidiobolus meristosporus CBS 931.73. Proteins placed by automatic annotation (unreviewed entries).

Member: glycogen(starch) synthase (EC 2.4.1.11). Genes: K493DRAFT_109440 (A0A1Y1WS77), K493DRAFT_356063 (A0A1Y1XZ85), K493DRAFT_210812 (A0A1Y1YRC7), K493DRAFT_204350 (A0A1Y1Z5Z7)
  [(1->4)-alpha-D-glucosyl](n) + UDP-alpha-D-glucose = [(1->4)-alpha-D-glucosyl](n+1) + UDP + H(+) [RHEA:18549]
Other members. Genes: K493DRAFT_210317 (A0A1Y1YSJ0), K493DRAFT_254263 (A0A1Y1YZL4), K493DRAFT_322883 (A0A1Y1Z3B1)

Pathway: glycogen biosynthesis (glycan biosynthesis) in Basidiobolus meristosporus CBS 931.73.
